Methylglyoxal Metabolism in Tessaracoccus flavus RP1T
Subsystem of EMBL GEMs Tessaracoccus flavus RP1T, a genome-scale metabolic model of Tessaracoccus flavus RP1T. It holds 4 reactions and 3 genes.
The model file names no subsystems; reactions are grouped by the subsystem or pathway that their identifiers have in BiGG, VMH, KEGG or MetaCyc, so a group may be only a fragment of its pathway.

1. Hydroxyacylglutathione hydrolase (GLYOX), EC 3.1.2.6
   H2O + (R)-S-Lactoylglutathione => Reduced glutathione + H+ + D-Lactate  (cytosol)
   Genes: WP_077340533.1

2. Methylglyoxal synthase (MGSA), EC 4.2.3.3
   Dihydroxyacetone phosphate => Methylglyoxal + Phosphate  (cytosol)
   Genes: WP_077339416.1 (can also be spontaneous)

3. Aldose reductase (methylglyoxal) (ALR2), EC 1.1.1.-
   H+ + Methylglyoxal + NADPH => Acetol + NADP+  (cytosol)
   Genes: WP_077339840.1

4. D-Lactaldehyde:NAD+ 1-oxidoreductase (LALDO2x), EC 1.1.1.79
   H+ + Methylglyoxal + NADH => D-Lactaldehyde + NAD+  (cytosol)

Genes: WP_077339840.1, WP_077340533.1, WP_077339416.1